Clusters of the STRING functional association network
Organism: Vibrio natriegens

Sulfur metabolism, and Cysteine and methionine metabolism: cysQ, cysD, cysN, cysC, mtnN, ThrA, thrB, ANQ20610.1, ANQ20735.1, ANQ20893.1, ANQ21022.1, cysS, ANQ21304.1, ANQ21331.1, ANQ21455.1, ANQ21503.1, ANQ21666.1, metAS, metE, ANQ22182.1, luxS, metK, ANQ22740.1, cysH, cysI, cysJ, MetF, MetL, ANQ22784.1, CysE, ANQ23733.1, ANQ23971.1, ANQ24910.1, ANQ24325.1, ANQ24428.1, ANQ24429.1
Cysteine and methionine metabolism: mtnN, ThrA, thrB, ANQ20610.1, ANQ20735.1, ANQ21304.1, ANQ21503.1, ANQ21666.1, metAS, metE, ANQ22182.1, luxS, metK, ANQ22740.1, MetF, MetL, ANQ23733.1, ANQ23971.1, ANQ24428.1, ANQ24429.1
Aspartate family amino acid biosynthetic process, and Cys/Met metabolism, pyridoxal phosphate-dependent enzyme: ThrA, thrB, ANQ20610.1, ANQ20735.1, ANQ21503.1, ANQ21666.1, metAS, metE, ANQ22182.1, metK, ANQ22740.1, MetF, MetL, ANQ23971.1
Cobalamin-independent methionine synthase MetE, C-terminal/archaeal, and S-adenosylmethionine metabolic process: ANQ21503.1, metE, ANQ22182.1, metK, ANQ23971.1
Threonine biosynthetic process, and De novo L-methionine biosynthetic process: ThrA, thrB, ANQ20610.1, ANQ20735.1, metAS, MetL
Sulfur metabolism: cysQ, cysD, cysN, cysC, ANQ20893.1, ANQ21022.1, cysS, ANQ21331.1, ANQ21455.1, cysH, cysI, cysJ, ANQ22784.1, CysE, ANQ24910.1, ANQ24325.1
Hydrogen sulfide metabolic process: cysD, cysN, cysC, cysH, cysI, cysJ
Sulfur metabolism: ANQ21022.1, ANQ21331.1, ANQ22784.1, ANQ24910.1, ANQ24325.1
Glycine, serine and threonine metabolism, and BCCT transporter family: dapB, asnB, ANQ21345.1, ANQ21730.1, ectC, ANQ21732.1, ectA, ANQ21837.1, ANQ21948.1, ANQ23146.1, ANQ21974.1, asd, AnsA, asd-2, dapA, dapD, ANQ22579.1, ANQ22739.1, ANQ22799.1, AspA, ectC-2, ANQ23582.1, ANQ23632.1, ANQ23633.1, ANQ23635.1, ANQ23636.1, betI, betB, betA, ANQ24737.1, ANQ24766.1, ANQ24767.1
Mixed, incl. Lysine biosynthetic process, and Ectoine biosynthetic process: dapB, asnB, ANQ21345.1, ANQ21730.1, ectC, ANQ21732.1, ectA, ANQ21837.1, ANQ23146.1, ANQ21974.1, asd, AnsA, asd-2, dapA, dapD, ANQ22579.1, ANQ22739.1, ANQ22799.1, AspA, ectC-2, ANQ23632.1, ANQ23633.1, ANQ23635.1, ANQ23636.1
Lysine biosynthetic process, and Ectoine biosynthetic process: dapB, ANQ21730.1, ectC, ANQ21732.1, ectA, ANQ23146.1, ANQ21974.1, asd, asd-2, dapA, dapD, ANQ22579.1, ANQ22739.1, ectC-2, ANQ23632.1, ANQ23633.1, ANQ23635.1, ANQ23636.1
Mixed, incl. Ectoine biosynthetic process, and Creatinase, N-terminal: ectC, ANQ21732.1, ectA, ANQ23146.1, ANQ21974.1, ectC-2, ANQ23632.1, ANQ23633.1, ANQ23635.1, ANQ23636.1
Mixed, incl. Creatinase, N-terminal, and 2,4-diaminobutyrate 4-transaminase: ANQ21974.1, ANQ23632.1, ANQ23633.1, ANQ23635.1, ANQ23636.1
Ectoine biosynthetic process: ectC, ANQ21732.1, ectA, ANQ23146.1, ectC-2
Small ribosomal subunit, and rRNA-binding: rpsJ, rpsS, rpsC, rpsQ, rpsN, rpsH, rpsE, rpsM, rpsK, rpsD, infA, rpsB, rpsO, rpsG, rpsL
Monobactam biosynthesis: ANQ21730.1, asd, asd-2, ANQ22579.1, ANQ22739.1
Asparaginase activity, and Fumarase C, C-terminal: asnB, ANQ21837.1, AnsA, ANQ22799.1, AspA
Glycine betaine biosynthetic process, and BCCT transporter family: ANQ23582.1, betI, betB, betA, ANQ24766.1, ANQ24767.1
rRNA-binding: rpsJ, rpsS, rpsC, rpsQ, rpsN, rpsH, rpsE, rpsM, rpsK, rpsD
Phenylalanine metabolism, and L-phenylalanine catabolic process: ANQ20733.1, ANQ21486.1, ANQ21487.1, ANQ21488.1, ANQ21489.1, ANQ21943.1, katG, ANQ23888.1, katG-2, ANQ24195.1, katG-3, ANQ24494.1, PhhA, ANQ24929.1, ANQ24806.1
Aspartate/other aminotransferase, and Catechol-containing compound biosynthetic process: ANQ20733.1, ANQ21943.1, ANQ23888.1, ANQ24195.1, ANQ24929.1
K Homology domain, type 2, and Small ribosomal subunit: rpsJ, rpsS, rpsC, rpsE, rpsK
Aromatic amino acid family catabolic process, and Fumarylacetoacetase-like, C-terminal: ANQ21486.1, ANQ21487.1, ANQ21488.1, ANQ21489.1, ANQ24494.1, PhhA
Glycine, serine and threonine metabolism, and Glycine betaine catabolic process: dsdA, ANQ21938.1, ANQ22008.1, ANQ22473.1, psd, pssA, tdh, kbl, ANQ23529.1, ANQ24145.1, ANQ24437.1, ANQ24439.1, ANQ24440.1, ANQ24441.1, ANQ24442.1, glyA-3, ANQ24444.1, ANQ24445.1, ANQ24471.1, ANQ24472.1, ANQ24473.1, ANQ24474.1, ANQ24475.1
Mixed, incl. Cellular modified amino acid catabolic process, and Glycine metabolic process: ANQ22008.1, tdh, kbl, ANQ24145.1, ANQ24439.1, ANQ24440.1, ANQ24441.1, ANQ24442.1, glyA-3, ANQ24444.1, ANQ24445.1, ANQ24471.1, ANQ24472.1, ANQ24473.1, ANQ24474.1, ANQ24475.1
Glycine betaine catabolic process, and Dipeptidase activity: ANQ24444.1, ANQ24445.1, ANQ24471.1, ANQ24472.1, ANQ24474.1
Sarcosine oxidase activity, and HI0933-like protein: ANQ24439.1, ANQ24440.1, ANQ24441.1, ANQ24442.1, glyA-3
Serine dehydratase beta chain, and Serine/threonine dehydratase, pyridoxal-phosphate-binding site: dsdA, ANQ21938.1, ANQ22473.1, ANQ23529.1, ANQ24437.1
Propanoate metabolism, and Citrate cycle (TCA cycle): ANQ20161.1, ANQ20243.1, mdh, ANQ20693.1, ANQ20694.1, GltA, ANQ20934.1, SdhD, SdhA, SdhB, sucC, sucD, ANQ21087.1, ANQ21142.1, mqo, prpE, ANQ21705.1, ANQ21706.1, ANQ21707.1, prpB, ANQ21709.1, ANQ21823.1, gabD, ANQ21869.1, ANQ21934.1, ackA, ANQ22099.1, accD, accA, ANQ22535.1, ANQ22786.1, ANQ22848.1, ANQ22849.1, frdC, frdD, aspA, acsA, ANQ22882.1, ANQ22883.1, ANQ23288.1, ANQ23289.1, ANQ23517.1, ANQ23981.1, ANQ23982.1, ANQ24018.1, ANQ24116.1, ANQ24320.1, ANQ24322.1, ANQ24357.1, ANQ24914.1, ackA-2, ANQ24407.1, ANQ24417.1, ANQ24446.1, gabD-2, ANQ24577.1, gabD-3, ANQ24760.1, ANQ24765.1
Propanoate metabolism, and Aldehyde dehydrogenase, glutamic acid active site: ANQ20161.1, ANQ21087.1, prpE, ANQ21823.1, gabD, ANQ21869.1, ackA, ANQ22099.1, accD, accA, acsA, ANQ22882.1, ANQ22883.1, ANQ23288.1, ANQ23289.1, ANQ23517.1, ANQ23981.1, ANQ23982.1, ANQ24018.1, ANQ24116.1, ANQ24320.1, ANQ24322.1, ANQ24357.1, ANQ24914.1, ackA-2, ANQ24407.1, ANQ24417.1, ANQ24446.1, gabD-2, ANQ24577.1, gabD-3, ANQ24760.1, ANQ24765.1
Propanoate metabolism, and 3-hydroxyisobutyrate dehydrogenase-related: ANQ20161.1, prpE, ANQ21869.1, ackA, ANQ22099.1, accD, accA, acsA, ANQ22882.1, ANQ22883.1, ANQ23288.1, ANQ23289.1, ANQ23981.1, ANQ23982.1, ANQ24018.1, ANQ24116.1, ANQ24320.1, ANQ24322.1, ANQ24357.1, ANQ24914.1, ackA-2, ANQ24407.1, ANQ24417.1, ANQ24760.1
Propanoate metabolism, and 3-hydroxyisobutyrate dehydrogenase-related: ANQ20161.1, prpE, ANQ21869.1, accD, accA, acsA, ANQ22882.1, ANQ22883.1, ANQ23288.1, ANQ23289.1, ANQ23981.1, ANQ23982.1, ANQ24018.1, ANQ24116.1, ANQ24320.1, ANQ24322.1, ANQ24357.1, ANQ24914.1, ANQ24760.1
acetyl-CoA carboxylase complex, and Acetylation: accD, accA, acsA, ANQ22882.1, ANQ22883.1, ANQ23981.1, ANQ23982.1, ANQ24116.1
Methylmalonate-semialdehyde dehydrogenase, and 3-hydroxyisobutyrate dehydrogenase-related: ANQ23288.1, ANQ23289.1, ANQ24357.1, ANQ24914.1, ANQ24760.1
Taurine and hypotaurine metabolism: ackA, ANQ22099.1, ackA-2, ANQ24407.1, ANQ24417.1
Succinate semialdehyde dehydrogenase, and 4-aminobutyrate aminotransferase, bacterial: ANQ21823.1, gabD, ANQ24446.1, gabD-2, ANQ24577.1, gabD-3
Citrate cycle (TCA cycle), and Propionate metabolic process: ANQ20243.1, mdh, ANQ20693.1, ANQ20694.1, GltA, ANQ20934.1, SdhD, SdhA, SdhB, sucC, sucD, ANQ21142.1, mqo, ANQ21705.1, ANQ21706.1, ANQ21707.1, prpB, ANQ21709.1, ANQ21934.1, ANQ22535.1, ANQ22786.1, ANQ22848.1, ANQ22849.1, frdC, frdD, aspA
Citrate cycle (TCA cycle): mdh, ANQ20693.1, ANQ20694.1, GltA, ANQ20934.1, SdhD, SdhA, SdhB, sucC, sucD, mqo, ANQ21934.1, ANQ22786.1, ANQ22848.1, ANQ22849.1, frdC, frdD, aspA
Succinate dehydrogenase activity, and ATP-citrate lyase/succinyl-CoA ligase: ANQ20934.1, SdhD, SdhA, SdhB, sucC, sucD
Malate dehydrogenase activity, and Fumarate hydratase activity: mdh, GltA, mqo, ANQ21934.1, ANQ22786.1, aspA
